Propanoate degradation in Marisediminitalea aggregata

Class: Organic acid metabolism. Proteins placed by automatic annotation (unreviewed entries).

Member: aconitate hydratase (EC 4.2.1.3); 2-methylisocitrate dehydratase (EC 4.2.1.99). Genes: SAMN05216361_1592 (A0A1M5HRY0)
  citrate = D-threo-isocitrate [RHEA:10336]
  (2S,3R)-3-hydroxybutane-1,2,3-tricarboxylate = 2-methyl-cis-aconitate + H2O [RHEA:17941]
Member: methylisocitrate lyase (EC 4.1.3.30). Genes: prpB (SAMN05216361_2787, A0A1M5LU95)
  (2S,3R)-3-hydroxybutane-1,2,3-tricarboxylate = pyruvate + succinate [RHEA:16809]
